Organism: Allorhizobium ampelinum S4, genome GCF_000016285.1 (Alphaproteobacteria); 21 of 24 orthologous groups of one pathway present.

- CysG, Uroporphyrinogen-III C-methyltransferase (COG0007; EC 2.1.1.107): AVI_RS08370 (WP_015915951.1, 485 aa), AVI_RS10320 (WP_015916305.1, 280 aa), AVI_RS21110 (WP_012654173.1, 493 aa)
  uroporphyrinogen III + 2 S-adenosyl-L-methionine = precorrin-2 + 2 S-adenosyl-L-homocysteine + H(+)
- CobF, Precorrin-2 methylase (COG2243; EC 2.1.1.130): AVI_RS10360 (WP_015916313.1, 244 aa)
  precorrin-2 + S-adenosyl-L-methionine = precorrin-3A + S-adenosyl-L-homocysteine + H(+)
- CobJ, Precorrin-3B methylase (COG1010; EC 2.1.1.131): AVI_RS10355 (WP_015916312.1, 612 aa)
  precorrin-3B + S-adenosyl-L-methionine = precorrin-4 + S-adenosyl-L-homocysteine + 3 H(+)
- CobM, Precorrin-4 methylase (COG2875; EC 2.1.1.133;EC 2.1.1.271): AVI_RS10350 (WP_015916311.1, 263 aa)
  precorrin-4 + S-adenosyl-L-methionine = precorrin-5 + S-adenosyl-L-homocysteine; Co-precorrin-4 + S-adenosyl-L-methionine = Co-precorrin-5A + S-adenosyl-L-homocysteine + H(+)
- CobK, Precorrin-6x reductase (COG2099; EC 1.3.1.54): AVI_RS10330 (WP_015916307.1, 229 aa)
  precorrin-6B + NADP(+) = precorrin-6A + NADPH + 2 H(+)
- CobL, Precorrin-6B methylase 1 (COG2241; EC 2.1.1.132): AVI_RS10365 (WP_015916314.1, 408 aa)
  precorrin-6B + 2 S-adenosyl-L-methionine = precorrin-8X + 2 S-adenosyl-L-homocysteine + CO2 + 3 H(+)
- CobL, Precorrin-6B methylase 2 (COG2242; EC 2.1.1.132): AVI_RS10365 (WP_015916314.1, 408 aa)
  precorrin-6B + 2 S-adenosyl-L-methionine = precorrin-8X + 2 S-adenosyl-L-homocysteine + CO2 + 3 H(+)
- CobH, Precorrin-8X methylmutase CbiC/CobH (COG2082; EC 5.4.99.61): AVI_RS31405 (WP_041698059.1, 213 aa)
  precorrin-8X + 3 H(+) = hydrogenobyrinate
- CobB, Cobyrinic acid a,c-diamide synthase (COG1797; EC 6.3.5.9;EC6.3.5.11): AVI_RS10315 (WP_015916304.1, 436 aa)
  hydrogenobyrinate + 2 L-glutamine + 2 ATP + 2 H2O = hydrogenobyrinate a,c-diamide + 2 L-glutamate + 2 ADP + 2 phosphate + 2 H(+); cob(II)yrinate + 2 L-glutamine + 2 ATP + 2 H2O = cob(II)yrinate a,c diamide + 2 L-glutamate + 2 ADP + 2 phosphate + 2 H(+)
- CobN, Cobalamin biosynthesis protein CobN, Mg-chelatase (COG1429; EC 6.6.1.2): AVI_RS10405 (WP_015916321.1, 1260 aa)
  hydrogenobyrinate a,c-diamide + Co(2+) + ATP + H2O = cob(II)yrinate a,c diamide + ADP + phosphate + 5 H(+)
- CobT2, Cobalamin biosynthesis cobaltochelatase CobT subunit (COG4547; EC 6.6.1.2): AVI_RS15995 (WP_015917336.1, 633 aa)
  hydrogenobyrinate a,c-diamide + Co(2+) + ATP + H2O = cob(II)yrinate a,c diamide + ADP + phosphate + 5 H(+)
- BtuR, ATP:corrinoid adenosyltransferase (COG2109; EC 2.5.1.17): AVI_RS10400 (WP_015916320.1, 214 aa)
  (1) 2 cob(II)alamin + reduced [electron-transfer flavoprotein] + 2 ATP = 2 adenosylcob(III)alamin + 2 triphosphate + oxidized [electron-transfer flavoprotein] + 3 H(+). (2) 2 cob(II)yrinate a,c diamide + reduced [electron-transfer flavoprotein] + 2 ATP = 2 adenosylcob(III)yrinate a,c-diamide + 2 triphosphate + oxidized [electron-transfer flavoprotein] + 3 H(+)
- PduO, Cob(II)alamin adenosyltransferase (COG2096; EC 2.5.1.17): AVI_RS15845 (WP_015917306.1, 192 aa)
  (1) 2 cob(II)alamin + reduced [electron-transfer flavoprotein] + 2 ATP = 2 adenosylcob(III)alamin + 2 triphosphate + oxidized [electron-transfer flavoprotein] + 3 H(+). (2) 2 cob(II)yrinate a,c diamide + reduced [electron-transfer flavoprotein] + 2 ATP = 2 adenosylcob(III)yrinate a,c-diamide + 2 triphosphate + oxidized [electron-transfer flavoprotein] + 3 H(+)
- CobQ, Cobyric acid synthase (COG1492; EC 6.3.5.10): AVI_RS10120 (WP_015916267.1, 484 aa)
  adenosylcob(III)yrinate a,c-diamide + 4 L-glutamine + 4 ATP + 4 H2O = adenosylcob(III)yrate + 4 L-glutamate + 4 ADP + 4 phosphate + 4 H(+)
- CbiB, Cobalamin biosynthesis protein CobD/CbiB (COG1270; EC 6.3.1.10): AVI_RS10305 (WP_015916302.1, 323 aa)
  (1) (R)-1-aminopropan-2-yl phosphate + adenosylcob(III)yrate + ATP = adenosylcob(III)inamide phosphate + ADP + phosphate + H(+). (2) (R)-1-aminopropan-2-ol + adenosylcob(III)yrate + ATP = adenosylcob(III)inamide + ADP + phosphate + H(+)
- CobU, Adenosyl cobinamide kinase/adenosyl cobinamide phosphate guanylyltransferase (COG2087; EC 2.7.7.62;EC 2.7.1.156): AVI_RS10415 (WP_015916323.1, 175 aa)
  adenosylcob(III)inamide phosphate + GTP + H(+) = adenosylcob(III)inamide-GDP + diphosphate; (1) adenosylcob(III)inamide + GTP = adenosylcob(III)inamide phosphate + GDP + H(+). (2) adenosylcob(III)inamide + ATP = adenosylcob(III)inamide phosphate + ADP + H(+)
- CobS, Cobalamin synthase CobS (adenosylcobinamide-GDP ribazoletransferase) (COG0368; EC 2.7.8.26): AVI_RS07890 (WP_015915857.1, 259 aa)
  (1) alpha-ribazole + adenosylcob(III)inamide-GDP = adenosylcob(III)alamin + GMP + H(+). (2) alpha-ribazole 5'-phosphate + adenosylcob(III)inamide-GDP = adenosylcob(III)alamin 5'-phosphate + GMP + H(+)
- SirB, Sirohydrochlorin ferrochelatase (COG2138; EC 4.99.1.3): AVI_RS10375 (WP_015916316.1, 443 aa)
  (1) Co-sirohydrochlorin + 2 H(+) = sirohydrochlorin + Co(2+). (2) Co-precorrin-2 + 3 H(+) = precorrin-2 + Co(2+)
- CbiG, Cobalt-precorrin 5A hydrolase (COG2073; EC 3.7.1.12): AVI_RS10355 (WP_015916312.1, 612 aa)
  Co-precorrin-5A + H2O = Co-precorrin-5B + acetaldehyde + H(+)
- CbiD, Cobalt-precorrin-5B methyltransferase (COG1903; EC 2.1.1.195): AVI_RS10325 (WP_080516980.1, 375 aa)
  Co-precorrin-5B + S-adenosyl-L-methionine = Co-precorrin-6A + S-adenosyl-L-homocysteine
- CobT, NaMN:DMB phosphoribosyltransferase (COG2038; EC 2.4.2.21): AVI_RS07895 (WP_015915858.1, 340 aa)
  5,6-dimethylbenzimidazole + nicotinate beta-D-ribonucleotide = alpha-ribazole 5'-phosphate + nicotinate + H(+)
Not found in this genome: CobY (COG2266), CbiK (COG4822), CbiZ (COG1865)

Pathway or system: Cobalamine/B12 biosynthesis.
